Organism: Megasphaera stantonii. Proteins placed by automatic annotation (unreviewed entries).

Sub-pathway: 5-phospho-alpha-D-ribose 1-diphosphate from D-ribose 5-phosphate (route I)
Step 1 of 1: ribose-phosphate diphosphokinase (EC 2.7.6.1). Genes: prs (DKB62_05225, A0A346AYS1)
  D-ribose 5-phosphate + ATP = 5-phospho-alpha-D-ribose 1-diphosphate + AMP + H(+) [RHEA:15609]

Not placed at a step:
Member: phosphopentomutase (EC 5.4.2.7). Genes: deoB (DKB62_11960, A0A346B276)
  2-deoxy-alpha-D-ribose 1-phosphate = 2-deoxy-D-ribose 5-phosphate [RHEA:27658]
  alpha-D-ribose 1-phosphate = D-ribose 5-phosphate [RHEA:18793]

Pathway: 5-phospho-alpha-D-ribose 1-diphosphate biosynthesis (metabolic intermediate biosynthesis) in Megasphaera stantonii.
